Upstream protein: Ccnt1
Organism: Mus musculus (translated from human by orthology)
Modification: phosphorylation
Evidence: text mining, prediction, high-throughput screens or automatic expansion of pathway diagrams; not curated as such by hand; the effect may be indirect
Protein name: Cyclin-T1

Proteins and sites reported downstream:
1. Ccnt1: Thr186 [RLIMS-P; PMID 18566585]